guanosine nucleotides degradation III in Halopteris paniculata
Subsystem of phaeogem Halopteris paniculata, a genome-scale metabolic model of Halopteris paniculata. It holds 3 reactions and 13 genes.

1. Guanine aminohydrolase
   H+ + H2O + guanine -> ammonium + xanthine  (cytosol)
   Genes: (H_paniculata_contig1159_1021_1) or (H_paniculata_contig13297_2061_1)

2. xanthine:NAD+ oxidoreductase
   xanthine + NAD+ + H2O <-> urate + NADH + H+  (cytosol)
   Genes: (H_paniculata_contig40981_10557_1) or (H_paniculata_contig2493_6776_1) or (H_paniculata_contig4033_10442_1) or (H_paniculata_contig40981_10557_1 and H_paniculata_contig2493_6776_1)

3. Guanosine 5'-monophosphate phosphohydrolase
   GMP + H2O -> guanosine + phosphate  (cytosol)
   Genes: (H_paniculata_contig8011_16038_1) or (H_paniculata_contig12425_1522_1) or (H_paniculata_contig5253_12627_1) or (H_paniculata_contig1372_2290_1) or (H_paniculata_contig41101_10588_1) or (H_paniculata_contig4180_10733_1) or (H_paniculata_contig481_11895_1) or (H_paniculata_contig3144_8491_1)

Genes: H_paniculata_contig1159_1021_1, H_paniculata_contig13297_2061_1, H_paniculata_contig8011_16038_1, H_paniculata_contig12425_1522_1, H_paniculata_contig5253_12627_1, H_paniculata_contig1372_2290_1, H_paniculata_contig41101_10588_1, H_paniculata_contig4180_10733_1, H_paniculata_contig481_11895_1, H_paniculata_contig3144_8491_1, H_paniculata_contig40981_10557_1, H_paniculata_contig2493_6776_1, H_paniculata_contig4033_10442_1